One subsystem of EMBL GEMs Flexithrix dorotheae DSM 6795, a genome-scale metabolic model of Flexithrix dorotheae DSM 6795: 4 reactions and 3 genes.
The model file names no subsystems; reactions are grouped by the subsystem or pathway that their identifiers have in BiGG, VMH, KEGG or MetaCyc, so a group may be only a fragment of its pathway.

1. Dihydrodipicolinate reductase (NADH) reversible, EC 1.3.1.26
   2,3-Dihydrodipicolinate + H+ + Nicotinamide adenine dinucleotide - reduced <=> Nicotinamide adenine dinucleotide + 2,3,4,5-Tetrahydrodipicolinate  (cytosol)
   Genes: WP_020526444.1

2. L-2,3,4,5-tetrahydrodipicolinate N2-acetyltransferase, EC 2.3.1.89
   Acetyl-CoA + H2O + 2,3,4,5-Tetrahydrodipicolinate => Coenzyme A + N-Acetyl-L-2-amino-6-oxopimelate  (cytosol)
   Genes: WP_020533005.1

3. E N-acetyl-L,L-diaminopimelate aminotransferase, EC 2.6.1.-
   L-Glutamate + N-Acetyl-L-2-amino-6-oxopimelate <=> 2-Oxoglutarate + N6-Acetyl-LL-2,6-diaminoheptanedioate  (cytosol)
   Genes: WP_020530742.1

4. N-acetyl-L,L-diaminopimelate deacetylase, EC 3.5.1.47
   H2O + N6-Acetyl-LL-2,6-diaminoheptanedioate <=> LL-2,6-Diaminoheptanedioate + Acetate  (cytosol)

Genes: WP_020530742.1, WP_020526444.1, WP_020533005.1

Subsystem: Lysine biosynthesis